MapMan bin: Cell wall organisation > cellulose > cellulose synthase complex (CSC) > microtubule-dependent CSC insertion > regulatory protein (CMU)
Species: Oryza sativa ssp. indica
Database: MapMan bin assignment (PLAZA 5.0)
Identifier: 21.1.1.4.3
Parent bin: Cell wall organisation > cellulose > cellulose synthase complex (CSC) > microtubule-dependent CSC insertion

Genes assigned to this bin (2):
- OsR498G0202831000.01
- OsR498G0204626200.01
